S-adenosyl-L-methionine biosynthesis in Terrapene triunguis

Class: Amino-acid biosynthesis. Proteins placed by automatic annotation (unreviewed entries).

Sub-pathway: S-adenosyl-L-methionine from L-methionine
Step 1 of 1: methionine adenosyltransferase (EC 2.5.1.6). Genes: LOC112112040 (A0A674HUC5), MAT1A (A0A674IHN6), LOC112108268 (A0A674K264)
  L-methionine + ATP + H2O = S-adenosyl-L-methionine + phosphate + diphosphate [RHEA:21080]

Not placed at a step:
Other members. Genes: MAT2B (A0A674KCQ6)
